Insulin signaling pathway - Pygoscelis adeliae (Adelie penguin)
KEGG pathway padl04910
Organism: Pygoscelis adeliae (Adelie penguin) (Eukaryotes > Animals > Birds > other Neoaves)
Projected from a reference pathway through KEGG orthologs, so not all of it need apply to this organism.
Only part of this genome's gene assignments is listed here.
Class: Organismal Systems > Endocrine system

Insulin binding to its receptor results in the tyrosine phosphorylation of insulin receptor substrates (IRS) by the insulin receptor tyrosine kinase (INSR). This allows association of IRSs with the regulatory subunit of phosphoinositide 3-kinase (PI3K). PI3K activates 3-phosphoinositide-dependent protein kinase 1 (PDK1), which activates Akt, a serine kinase. Akt in turn deactivates glycogen synthase kinase 3 (GSK-3), leading to activation of glycogen synthase (GYS) and thus glycogen synthesis. Activation of Akt also results in the translocation of GLUT4 vesicles from their intracellular pool to the plasma membrane, where they allow uptake of glucose into the cell. Akt also leads to mTOR-mediated activation of protein synthesis by eIF4 and p70S6K. The translocation of GLUT4 protein is also elicited through the CAP/Cbl/TC10 pathway, once Cbl is phosphorylated by INSR. Other signal transduction proteins interact with IRS including GRB2. GRB2 is part of the cascade including SOS, RAS, RAF and MEK that leads to activation of mitogen-activated protein kinase (MAPK) and mitogenic responses in the form of gene transcription. SHC is another substrate of INSR. When tyrosine phosphorylated, SHC associates with GRB2 and can thus activate the RAS/MAPK pathway independently of IRS-1.

Interactions and regulation (reference wiring, genes placed by orthology):
  SORBS1 binds FLOT2.
  RAPGEF1 binds CBL/CBLB.
  RAPGEF1 activates RHOQ.
  CRKL/CRK activates RHOQ.
  EXOC7 binds RHOQ.
  SOCS1/SOCS2/SOCS4 inhibits INSR by dephosphorylation.
  INSR activates SH2B2, CBL/CBLB, SHC1 group (SHC1, SHC2, SHC3, SHC4) and IRS1/IRS4 by phosphorylation.
  SH2B2 activates and inhibits CBL/CBLB.
  IRS1/IRS4 activates GRB2 and PIK3CA group (PIK3CA, PIK3CB, PIK3CD, PIK3R3, PIK3R1, PIK3R2).
  PIK3CA group activates PRKCZ/PRKCI, PDPK1 and the complex of RPTOR + MTOR via Phosphatidylinositol-3,4,5-trisphosphate.
  PDPK1 activates AKT3/AKT1/103916212 [AKT] and RPS6KB1 by phosphorylation.
  PDPK1 activates PRKCZ/PRKCI by phosphorylation.
  AKT3/AKT1/103916212 [AKT] activates PDE3B and the complex of RPTOR + MTOR by phosphorylation.
  AKT3/AKT1/103916212 [AKT] inhibits FOXO1, GSK3B and TSC2 by phosphorylation.
  AKT3/AKT1/103916212 [AKT] acts indirectly on PPP1CB group (PPP1CB, PPP1CC, PPP1R3C, PPP1R3D, PPP1R3A, PPP1R3B, 103920549 [PPP1R3]).
  GSK3B inhibits GYS2 by phosphorylation.
  GYS2 activates Starch.
  FOXO1 dissociates from PPARGC1A.
  FOXO1 induces expression of G6PC2/G6PC1, 103920404 [FBP]/103920452 [FBP] and PCK1.
  PPP1CB group inhibits PHKG1 group (PHKG1, CALM1, CALM2, CALML4, PHKB, PHKA2, PHKA1, 103922825 [CALM]) by dephosphorylation.
  PPP1CB group activates GYS2 by dephosphorylation.
  PHKG1 group activates PYGL/PYGB by phosphorylation.
  PYGL/PYGB inhibits Starch.
  PDE3B inhibits 3',5'-Cyclic AMP.
  3',5'-Cyclic AMP activates PRKACB group (PRKACB, PRKAR1B, PRKAR1A, PRKAR2A, PRKAR2B).
  The complex of RPTOR + MTOR activates RPS6KB1 by phosphorylation.
  The complex of RPTOR + MTOR inhibits EIF4EBP1 by phosphorylation.
  EIF4EBP1 inhibits EIF4E/EIF4E2/103923962 [EIF4E].
  RPS6KB1 activates RPS6.
  GRB2 activates SOS2/SOS1.
  SOS2/SOS1 activates HRAS/KRAS/NRAS.
  HRAS/KRAS/NRAS activates BRAF/RAF1.
  BRAF/RAF1 activates MAP2K1/MAP2K2 by phosphorylation.
  MAP2K1/MAP2K2 activates MAPK1 by phosphorylation.
  MAPK1 activates MKNK1 by phosphorylation.
  MKNK1 activates EIF4E/EIF4E2/103923962 [EIF4E] by phosphorylation.
  SHC1 group activates GRB2.
  PTPN1 inhibits INSR and IRS1/IRS4 by dephosphorylation.
  103919205 [SHIP2] inhibits Phosphatidylinositol-3,4,5-trisphosphate.
  INPP5A inhibits Phosphatidylinositol-3,4,5-trisphosphate.
  PRKAA2 group (PRKAA2, PRKAA1, PRKAB2, PRKAB1, PRKAG2, 103917678 [PRKAG]) inhibits ACACA/ACACB by phosphorylation.
  INS activates INSR.
  MAPK8/MAPK9/MAPK10 inhibits IRS1/IRS4 by phosphorylation.
  IKBKB inhibits IRS1/IRS4 by phosphorylation.
  PTPRF inhibits INSR and IRS1/IRS4 by dephosphorylation.
  PTPRF acts indirectly on SHC1 group.
  The complex of TSC2 + TSC1 inhibits RHEB.
  RHEB activates the complex of RPTOR + MTOR.

Genes:
  FASN (103917422): fatty acid synthase [K00665; EC 2.3.1.85]
  PYGL (103916016): LOW QUALITY PROTEIN: glycogen phosphorylase, liver form [K00688; EC 2.4.1.1]
  PYGB (103923108): glycogen phosphorylase, brain form [K00688; EC 2.4.1.1]
  GYS2 (103924326): glycogen [starch] synthase, liver [K00693; EC 2.4.1.11]
  HK1 (103918476): hexokinase-1 [K00844; EC 2.7.1.1]
  HKDC1 (103918477): putative hexokinase HKDC1 [K00844; EC 2.7.1.1]
  HK3 (103918816): LOW QUALITY PROTEIN: hexokinase-3 [K00844; EC 2.7.1.1]
  HK2 (103919658): hexokinase-2 isoform X1 [K00844; EC 2.7.1.1]
  PHKG1 (103925605): phosphorylase b kinase gamma catalytic chain, skeletal muscle/heart isoform [K00871; EC 2.7.11.19]
  PIK3CA (103914966): LOW QUALITY PROTEIN: phosphatidylinositol 4,5-bisphosphate 3-kinase catalytic subunit alpha isoform [K00922; EC 2.7.1.153]
  PIK3CB (103917840): phosphatidylinositol 4,5-bisphosphate 3-kinase catalytic subunit beta isoform [K00922; EC 2.7.1.153]
  PIK3CD (103917969): phosphatidylinositol 4,5-bisphosphate 3-kinase catalytic subunit delta isoform [K00922; EC 2.7.1.153]
  G6PC2 (103918154): glucose-6-phosphatase 2 isoform X1 [K01084; EC 3.1.3.9]
  G6PC1 (103919127): glucose-6-phosphatase [K01084; EC 3.1.3.9]
  INPP5A (103918623): type I inositol 1,4,5-trisphosphate 5-phosphatase [K01106; EC 3.1.3.56]
  PCK1 (103919289): phosphoenolpyruvate carboxykinase, cytosolic [GTP] [K01596; EC 4.1.1.32]
  ACACB (103925656): LOW QUALITY PROTEIN: acetyl-CoA carboxylase 2 [K01946; EC 6.4.1.2, 6.3.4.14, 2.1.3.15]
  CALM1 (103912997): LOW QUALITY PROTEIN: calmodulin [K02183]
  CALM2 (103914306): calmodulin [K02183]
  CALML4 (103914806): calmodulin-like protein 4 [K02183]
  103922825: calmodulin, striated muscle [K02183]
  PIK3R3 (103919124): phosphatidylinositol 3-kinase regulatory subunit gamma [K02649]
  PIK3R1 (103919717): phosphatidylinositol 3-kinase regulatory subunit alpha isoform X1 [K02649]
  PIK3R2 (103926435): phosphatidylinositol 3-kinase regulatory subunit beta [K02649]
  HRAS (103916453): GTPase HRas [K02833]
  RPS6 (103920426): small subunit ribosomal protein S6e [K02991]
  GSK3B (103922243): glycogen synthase kinase-3 beta [K03083; EC 2.7.11.26]
  SOS2 (103914918): son of sevenless homolog 2 [K03099]
  SOS1 (103925086): son of sevenless homolog 1 [K03099]
  EIF4E (103919549): translation initiation factor 4E [K03259]
  EIF4E2 (103922969): translation initiation factor 4E [K03259]
  103923962: translation initiation factor 4E [K03259]
  103920404: fructose-1,6-bisphosphatase isozyme 2 [K03841; EC 3.1.3.11]
  103920452: fructose-1,6-bisphosphatase 1-like [K03841; EC 3.1.3.11]
  PRKACB (103925217): cAMP-dependent protein kinase catalytic subunit beta [K04345; EC 2.7.11.11]
  GRB2 (103916707): growth factor receptor-bound protein 2 [K04364]
  BRAF (103924405): serine/threonine-protein kinase B-raf [K04365; EC 2.7.11.1]
  RAF1 (103915210): RAF proto-oncogene serine/threonine-protein kinase isoform X1 [K04366; EC 2.7.11.1]
  MAP2K1 (103914812): dual specificity mitogen-activated protein kinase kinase 1 [K04368; EC 2.7.12.2]
  MAP2K2 (103916484): dual specificity mitogen-activated protein kinase kinase 2 [K04369; EC 2.7.12.2]
  MAPK1 (103922585): LOW QUALITY PROTEIN: mitogen-activated protein kinase 1 [K04371; EC 2.7.11.24]
  MKNK1 (103919116): MAP kinase-interacting serine/threonine-protein kinase 1 isoform X1 [K04372; EC 2.7.11.1]
  CRKL (103922609): crk-like protein [K04438]
  CRK (103924846): adapter molecule crk [K04438]
  MAPK8 (103913739): mitogen-activated protein kinase 8 isoform X1 [K04440; EC 2.7.11.24]
  MAPK9 (103915758): mitogen-activated protein kinase 9 isoform X1 [K04440; EC 2.7.11.24]
  MAPK10 (103918603): mitogen-activated protein kinase 10 isoform X1 [K04440; EC 2.7.11.24]
  AKT3 (103914586): RAC-gamma serine/threonine-protein kinase [K04456; EC 2.7.11.1]
  103916212: LOW QUALITY PROTEIN: RAC-beta serine/threonine-protein kinase-like [K04456; EC 2.7.11.1]
  AKT1 (103919989): RAC-alpha serine/threonine-protein kinase isoform X1 [K04456; EC 2.7.11.1]
  INS (103920695): insulin [K04526]
  INSR (103926439): insulin receptor [K04527; EC 2.7.10.1]
  RPS6KB1 (103916836): ribosomal protein S6 kinase beta-1 [K04688; EC 2.7.11.1]
  SOCS1 (103917566): suppressor of cytokine signaling 1 [K04694]
  SOCS2 (103914674): suppressor of cytokine signaling 2 [K04695]
  SOCS4 (103915976): suppressor of cytokine signaling 4 [K04697]
  CBL (103921583): LOW QUALITY PROTEIN: E3 ubiquitin-protein ligase CBL [K04707; EC 2.3.2.27]
  PRKAR1B (103913512): cAMP-dependent protein kinase regulator [K04739]
  PRKAR1A (103916644): cAMP-dependent protein kinase regulator [K04739]
  PRKAR2A (103918912): cAMP-dependent protein kinase regulator [K04739]
  PRKAR2B (103920608): cAMP-dependent protein kinase regulator [K04739]
  PTPRF (103924074): receptor-type tyrosine-protein phosphatase F [K05695; EC 3.1.3.48]
  PTPN1 (103919268): tyrosine-protein phosphatase non-receptor type 1 [K05696; EC 3.1.3.48]
  PRKCI (103924958): protein kinase C iota type [K06069; EC 2.7.11.13]
  SORBS1 (103915571): sorbin and SH3 domain-containing protein 1 isoform X1 [K06086]
  PPP1CB (103914295): serine/threonine-protein phosphatase PP1-beta catalytic subunit [K06269; EC 3.1.3.16]
  PPP1CC (103914541): serine/threonine-protein phosphatase PP1-gamma catalytic subunit [K06269; EC 3.1.3.16]
  PDPK1 (103913922): 3-phosphoinositide-dependent protein kinase 1 [K06276; EC 2.7.11.1]
  RAPGEF1 (103915278): Rap guanine nucleotide exchange factor 1 [K06277]
  SHC1 (103922288): SHC-transforming protein 1 [K06279]
  IRS4 (103920154): insulin receptor substrate 4 [K07187]
  PPP1R3C (103913579): protein phosphatase 1 regulatory subunit 3C [K07189]
  PPP1R3D (103919301): protein phosphatase 1 regulatory subunit 3D [K07189]
  PPP1R3A (103920016): protein phosphatase 1 regulatory subunit 3A [K07189]
  103920549: protein phosphatase 1 regulatory subunit 3C-B-like [K07189]
  PPP1R3B (103921760): protein phosphatase 1 regulatory subunit 3B [K07189]
  PHKB (103913754): phosphorylase kinase alpha/beta subunit [K07190]
  PHKA2 (103918218): phosphorylase kinase alpha/beta subunit [K07190]
  PHKA1 (103923625): phosphorylase kinase alpha/beta subunit [K07190]
  FLOT2 (103926256): flotillin-2 isoform X1 [K07192]
  SH2B2 (103912918): SH2B adapter protein 2 [K07193]
  RHOQ (103914301): rho-related GTP-binding protein RhoQ [K07194]
  EXOC7 (103917482): exocyst complex component 7 [K07195]
  PRKAA2 (103913361): 5'-AMP-activated protein kinase catalytic subunit alpha-2 [K07198; EC 2.7.11.31]
  PRKAA1 (103921472): 5'-AMP-activated protein kinase catalytic subunit alpha-1 [K07198; EC 2.7.11.31]
  PRKAB2 (103914003): 5'-AMP-activated protein kinase, regulatory beta subunit [K07199]
  PRKAB1 (103922641): 5'-AMP-activated protein kinase, regulatory beta subunit [K07199]
  PRKAG2 (103915622): 5'-AMP-activated protein kinase, regulatory gamma subunit [K07200]
  103917678: 5'-AMP-activated protein kinase, regulatory gamma subunit [K07200]
  FOXO1 (103913472): forkhead box protein O1 [K07201]
  PPARGC1A (103916982): alpha peroxisome proliferator-activated receptor gamma coactivator 1-alpha [K07202]
  MTOR (103918043): serine/threonine-protein kinase mTOR [K07203; EC 2.7.11.1]
  RPTOR (103917403): regulatory-associated protein of mTOR isoform X1 [K07204]
  EIF4EBP1 (103912368): eukaryotic translation initiation factor 4E binding protein 1 [K07205]
  TSC1 (103915274): hamartin isoform X1 [K07206]
  TSC2 (103921410): tuberin isoform X1 [K07207]
  RHEB (103915640): GTP-binding protein Rheb [K07208]
  IKBKB (103920554): inhibitor of nuclear factor kappa-B kinase subunit beta [K07209; EC 2.7.11.10]
  KRAS (103924322): GTPase KRas isoform X1 [K07827]
  NRAS (103923578): GTPase NRas [K07828]
  ACACA (103921184): LOW QUALITY PROTEIN: acetyl-CoA carboxylase 1 [K11262; EC 6.4.1.2, 6.3.4.14, 2.1.3.15]
  PDE3B (103923803): LOW QUALITY PROTEIN: cGMP-inhibited 3',5'-cyclic phosphodiesterase B [K13296; EC 3.1.4.17]
  103919205: phosphatidylinositol 3,4,5-trisphosphate 5-phosphatase 2-like [K15909; EC 3.1.3.86]
  IRS1 (103917904): insulin receptor substrate 1 [K16172]
  SHC2 (103923470): SHC-transforming protein 2 [K17447]
  SHC3 (103921606): SHC-transforming protein 3 [K17448]
  SHC4 (103922748): SHC-transforming protein 4 [K17449]
  TBC1D4 (103913067): TBC1 domain family member 4 [K17902]
  PRKCZ (103917923): protein kinase C zeta type [K18952; EC 2.7.11.13]
  CBLB (103914685): LOW QUALITY PROTEIN: E3 ubiquitin-protein ligase CBL-B [K22517; EC 2.3.2.27]
